CTP biosynthesis via salvage pathway in Pontibacillus halophilus JSM 076056 = DSM 19796

Class: Pyrimidine metabolism. Proteins placed by automatic annotation (unreviewed entries).

Sub-pathway: CTP from cytidine
Step 1 of 3: uridine/cytidine kinase (EC 2.7.1.48). Genes: udk (N781_10940, A0A0A5GNL5)
  cytidine + ATP = CMP + ADP + H(+) [RHEA:24674]
  uridine + ATP = UMP + ADP + H(+) [RHEA:16825]
